Organism: Novacetimonas maltaceti. Proteins placed by automatic annotation (unreviewed entries).

Member: thymidylate synthase (FAD) (EC 2.1.1.148). Genes: thyX (KMAL_11810, A0A2S3W2K9)
  dUMP + (6R)-5,10-methylene-5,6,7,8-tetrahydrofolate + NADPH + H(+) = dTMP + (6S)-5,6,7,8-tetrahydrofolate + NADP(+) [RHEA:29043]

Pathway: dTTP biosynthesis (pyrimidine metabolism) in Novacetimonas maltaceti.
